Tetrahydrofolate interconversion in Actinomyces radicidentis

Class: One-carbon metabolism. Proteins placed by automatic annotation (unreviewed entries).

Member: glycine hydroxymethyltransferase (EC 2.1.2.1). Genes: glyA (AXF14_07810, A0A0X8JES8)
  (6R)-5,10-methylene-5,6,7,8-tetrahydrofolate + glycine + H2O = (6S)-5,6,7,8-tetrahydrofolate + L-serine [RHEA:15481]
Member: methylenetetrahydrofolate reductase (NADH) (EC 1.5.1.54); methylenetetrahydrofolate reductase [NAD(P)H] (EC 1.5.1.20). Genes: AXF14_05835 (A0A0X8JE67)
  (6S)-5-methyl-5,6,7,8-tetrahydrofolate + NAD(+) = (6R)-5,10-methylene-5,6,7,8-tetrahydrofolate + NADH + H(+) [RHEA:19821]
Member: formate--tetrahydrofolate ligase (EC 6.3.4.3). Genes: fhs (AXF14_12735, A0A0X8JGY5)
  (6S)-5,6,7,8-tetrahydrofolate + formate + ATP = (6R)-10-formyltetrahydrofolate + ADP + phosphate [RHEA:20221]
Member: methylenetetrahydrofolate dehydrogenase (NADP(+)) (EC 1.5.1.5); methenyltetrahydrofolate cyclohydrolase (EC 3.5.4.9). Genes: folD (AXF14_07815, A0A0X8JF62)
  (6R)-5,10-methylene-5,6,7,8-tetrahydrofolate + NADP(+) = (6R)-5,10-methenyltetrahydrofolate + NADPH [RHEA:22812]
  (6R)-5,10-methenyltetrahydrofolate + H2O = (6R)-10-formyltetrahydrofolate + H(+) [RHEA:23700]
